# Cornified envelope formation - Lacibacter sediminis
KEGG pathway lacs04382
Organism: Lacibacter sediminis (Prokaryotes > Bacteria > Bacteroidota > Lacibacter)
Derived from the reference map by orthology, which does not show that the pathway is active here.
Class: Organismal Systems > Development and regeneration

[Genes]
H4075_08370: glucosylceramidase [K01201; EC 3.2.1.45]
H4075_08375: glycoside hydrolase family 30 protein [K01201; EC 3.2.1.45]
hutH (H4075_14040): histidine ammonia-lyase [K01745; EC 4.3.1.3]
